Organism: Fusarium proliferatum ET1. Proteins placed by automatic annotation (unreviewed entries).

Member: trimethyllysine dioxygenase (EC 1.14.11.8). Genes: FPRO_05999 (A0A1L7VH32)
  N(6),N(6),N(6)-trimethyl-L-lysine + 2-oxoglutarate + O2 = (3S)-3-hydroxy-N(6),N(6),N(6)-trimethyl-L-lysine + succinate + CO2 [RHEA:14181]

Pathway: carnitine biosynthesis (amine and polyamine biosynthesis) in Fusarium proliferatum ET1.
